Pathway: Vitamin B6 metabolism - Burkholderia ambifaria AMMD
KEGG pathway bam00750
Organism: Burkholderia ambifaria AMMD (Prokaryotes > Bacteria > Betaproteobacteria > Burkholderia)
Genes are placed on KEGG's reference pathway by orthology. The organism may not use every step.
Class: Metabolism > Metabolism of cofactors and vitamins

[Pyridoxal phosphate biosynthesis, erythrose-4P => pyridoxal-P (module M00124, partly present)]
(1) D-Erythrose 4-phosphate <=> 4-Phospho-D-erythronate. Reaction R01825. No gene is listed for this step.
(2) 4-Phospho-D-erythronate <=> 2-Oxo-3-hydroxy-4-phosphobutanoate. Reaction R04210. No gene is listed for this step.
(3) 2-Oxo-3-hydroxy-4-phosphobutanoate <=> O-Phospho-4-hydroxy-L-threonine. O-Phospho-4-hydroxy-L-threonine + 2-Oxoglutarate <=> 2-Oxo-3-hydroxy-4-phosphobutanoate + L-Glutamate (R05085, EC 2.6.1.52). Catalysed by phosphoserine aminotransferase: Bamb_0918.
(4) O-Phospho-4-hydroxy-L-threonine => 2-Amino-3-oxo-4-phosphonooxybutyrate. O-Phospho-4-hydroxy-L-threonine + NAD+ <=> 2-Amino-3-oxo-4-phosphonooxybutyrate + NADH + H+ (R05681, EC 1.1.1.262). Catalysed by 4-hydroxythreonine-4-phosphate dehydrogenase: Bamb_2761, Bamb_5072.
(5) 2-Amino-3-oxo-4-phosphonooxybutyrate => 3-Amino-2-oxopropyl phosphate. 2-Amino-3-oxo-4-phosphonooxybutyrate <=> 3-Amino-2-oxopropyl phosphate + CO2 (R07406, EC 1.1.1.262). Catalysed by 4-hydroxythreonine-4-phosphate dehydrogenase: Bamb_2761, Bamb_5072.
(6) 3-Amino-2-oxopropyl phosphate => Pyridoxine phosphate. 3-Amino-2-oxopropyl phosphate + 1-Deoxy-D-xylulose 5-phosphate <=> Pyridoxine phosphate + Orthophosphate + 2 H2O (R05838, EC 2.6.99.2). Catalysed by pyridoxine 5-phosphate synthase: Bamb_1013.
(7) Pyridoxine phosphate => Pyridoxal phosphate. Pyridoxine phosphate + Oxygen <=> Hydrogen peroxide + Pyridoxal phosphate (R00278, EC 1.4.3.5). Catalysed by pyridoxamine 5'-phosphate oxidase: Bamb_2616, Bamb_5263.

[Further reactions]
- O-Phospho-4-hydroxy-L-threonine => 4-Hydroxy-L-threonine. O-Phospho-4-hydroxy-L-threonine + H2O <=> 4-Hydroxy-L-threonine + Orthophosphate (R05086, EC 4.2.3.1). Catalysed by threonine synthase: Bamb_1791.
- Pyridoxine <=> Pyridoxal. Pyridoxine + NADP+ <=> Pyridoxal + NADPH + H+ (R01708, EC 1.1.1.65). Catalysed by pyridoxine 4-dehydrogenase: Bamb_6338.
- Pyridoxal => Pyridoxal phosphate. ATP + Pyridoxal <=> ADP + Pyridoxal phosphate (R00174, EC 2.7.1.35). Catalysed by pyridoxine kinase: Bamb_1046.
- Pyridoxal phosphate => Pyridoxal. Pyridoxal phosphate + H2O <=> Pyridoxal + Orthophosphate (R00173, EC 3.1.3.74). Catalysed by sugar-phosphatase / pyridoxal phosphatase: Bamb_0160.
- Pyridoxine <=> Pyridoxal. Pyridoxine + Oxygen <=> Pyridoxal + Hydrogen peroxide (R01711, EC 1.4.3.5). Catalysed by pyridoxamine 5'-phosphate oxidase: Bamb_2616, Bamb_5263.
- Pyridoxine => Pyridoxine phosphate. ATP + Pyridoxine <=> ADP + Pyridoxine phosphate (R01909, EC 2.7.1.35). Catalysed by pyridoxine kinase: Bamb_1046.
- Pyridoxine phosphate => Pyridoxine. Pyridoxine + Orthophosphate <=> Pyridoxine phosphate + H2O (R01911, EC 3.1.3.74). Catalysed by sugar-phosphatase / pyridoxal phosphatase: Bamb_0160.
- Pyridoxamine phosphate => Pyridoxal phosphate. Pyridoxamine phosphate + H2O + Oxygen <=> Pyridoxal phosphate + Ammonia + Hydrogen peroxide (R00277, EC 1.4.3.5). Catalysed by pyridoxamine 5'-phosphate oxidase: Bamb_2616, Bamb_5263.
- Pyridoxamine <=> Pyridoxal. Pyridoxamine + H2O + Oxygen <=> Pyridoxal + Ammonia + Hydrogen peroxide (R01710, EC 1.4.3.5). Catalysed by pyridoxamine 5'-phosphate oxidase: Bamb_2616, Bamb_5263.
- Pyridoxamine => Pyridoxamine phosphate. ATP + Pyridoxamine <=> ADP + Pyridoxamine phosphate (R02493, EC 2.7.1.35). Catalysed by pyridoxine kinase: Bamb_1046.
